Metabolic network rhea_SCHMA of Schistosoma mansoni (Blood fluke): one group of reactions.

- fumarate hydratase: (S)-malate <=> fumarate + H2O [generic compartment 1]. Genes: FUMC_SCHMA
- phosphopyruvate hydratase: (2R)-2-phosphoglycerate <=> phosphoenolpyruvate + H2O [generic compartment 1]. Genes: ENO

Group: Lyases: carbon-oxygen lyases (EC 4.2)
